Organism: Fervidobacterium thailandense. Proteins placed by automatic annotation (unreviewed entries).

Sub-pathway: iminoaspartate from L-aspartate (dehydrogenase route)
Step 1 of 1: aspartate dehydrogenase (EC 1.4.1.21). Genes: nadX (A4H02_04485, A0A1E3G2Z1)
  L-aspartate + NADP(+) + H2O = oxaloacetate + NH4(+) + NADPH + H(+) [RHEA:11784]
  L-aspartate + NAD(+) + H2O = oxaloacetate + NH4(+) + NADH + H(+) [RHEA:11788]

Sub-pathway: nicotinate D-ribonucleotide from nicotinate
Step 1 of 1: nicotinate phosphoribosyltransferase (EC 6.3.4.21). Genes: A4H02_00750 (A0A1E3G5N0)
  5-phospho-alpha-D-ribose 1-diphosphate + nicotinate + ATP + H2O = nicotinate beta-D-ribonucleotide + ADP + phosphate + diphosphate [RHEA:36163]

Sub-pathway: deamido-NAD(+) from nicotinate D-ribonucleotide
Step 1 of 1: nicotinate-nucleotide adenylyltransferase (EC 2.7.7.18). Genes: nadD (A4H02_03400, A0A1E3G543)
  nicotinate beta-D-ribonucleotide + ATP + H(+) = deamido-NAD(+) + diphosphate [RHEA:22860]

Sub-pathway: NAD(+) from deamido-NAD(+) (L-Gln route)
Step 1 of 1: NAD(+) synthase (glutamine-hydrolyzing) (EC 6.3.5.1). Genes: nadE (A4H02_01525, A0A1E3G403)
  deamido-NAD(+) + L-glutamine + ATP + H2O = L-glutamate + AMP + diphosphate + NAD(+) + H(+) [RHEA:24384]

Sub-pathway: NAD(+) from deamido-NAD(+) (ammonia route)
Step 1 of 1: NAD(+) synthase (EC 6.3.1.5). Genes: nadE (A4H02_08540, A0A1E3G2H9)
  deamido-NAD(+) + NH4(+) + ATP = AMP + diphosphate + NAD(+) + H(+) [RHEA:21188]

Not placed at a step:
Other members. Genes: A4H02_04490 (A0A1E3G2T6), A4H02_04495 (A0A1E3G370)

Pathway: NAD(+) biosynthesis (cofactor biosynthesis) in Fervidobacterium thailandense.
